Organism: Kerstersia gyiorum. Proteins placed by automatic annotation (unreviewed entries).

Sub-pathway: L-glutamate from N-formimidoyl-L-glutamate (hydrolase route)
Step 1 of 1: formimidoylglutamase (EC 3.5.3.8). Genes: hutG (AAV32_16065, A0A171KNU1)
  N-formimidoyl-L-glutamate + H2O = formamide + L-glutamate [RHEA:22492]

Pathway: L-histidine degradation into L-glutamate (amino-acid degradation) in Kerstersia gyiorum.
